A KEGG organism pathway
Organism: Azonexus hydrophilus (Prokaryotes > Bacteria > Betaproteobacteria > Azonexus)
Derived from the reference map by orthology, which does not show that the pathway is active here.

[Reactions]
* D-Glucose 1-phosphate => UDP-glucose. UTP + D-Glucose 1-phosphate <=> Diphosphate + UDP-glucose (R00289, EC 2.7.7.9). Catalysed by UTP--glucose-1-phosphate uridylyltransferase: galU (AADV58_11070); UTP---glucose-1-phosphate uridylyltransferase: AADV58_11305.
* D-Glucose 1-phosphate <=> D-Glucose 6-phosphate (R08639, EC 5.4.2.2). Catalysed by phosphomannomutase / phosphoglucomutase: AADV58_06070.
* D-Glucose 1-phosphate => CDP-glucose. CTP + D-Glucose 1-phosphate <=> Diphosphate + CDP-glucose (R00956, EC 2.7.7.33). Catalysed by glucose-1-phosphate cytidylyltransferase: rfbF (AADV58_14580).
* D-Glucose 6-phosphate <=> D-Fructose 6-phosphate (R00771, EC 5.3.1.9). Catalysed by glucose-6-phosphate isomerase: pgi (AADV58_04365).
* D-Fructose => D-Fructose 6-phosphate. ATP + D-Fructose <=> ADP + D-Fructose 6-phosphate (R00760, EC 2.7.1.4). Catalysed by fructokinase: AADV58_01460.

Name of this pathway: Starch and sucrose metabolism - Azonexus hydrophilus
KEGG pathway ahv00500
Class: Metabolism > Carbohydrate metabolism
